UDP-N-acetyl-alpha-D-glucosamine biosynthesis in Thermoanaerobacter brockii subsp. finnii Ako-1

Class: Nucleotide-sugar biosynthesis. Proteins placed by automatic annotation (unreviewed entries).

Sub-pathway: UDP-N-acetyl-alpha-D-glucosamine from N-acetyl-alpha-D-glucosamine 1-phosphate
Step 1 of 1: UDP-N-acetylglucosamine diphosphorylase (EC 2.7.7.23); glucosamine-1-phosphate N-acetyltransferase (EC 2.3.1.157). Genes: glmU (Thebr_0167, E8UTR3)
  N-acetyl-alpha-D-glucosamine 1-phosphate + UTP + H(+) = UDP-N-acetyl-alpha-D-glucosamine + diphosphate [RHEA:13509]
  alpha-D-glucosamine 1-phosphate + acetyl-CoA = N-acetyl-alpha-D-glucosamine 1-phosphate + CoA + H(+) [RHEA:13725]
